DTDP-L-rhamnose biosynthesis in Tateyamaria omphalii

Class: Carbohydrate biosynthesis. Proteins placed by automatic annotation (unreviewed entries).

Member: dTDP-4-dehydrorhamnose 3,5-epimerase (EC 5.1.3.13). Genes: BWR18_21255 (A0A1P8N298)
  dTDP-4-dehydro-6-deoxy-alpha-D-glucose = dTDP-4-dehydro-beta-L-rhamnose [RHEA:16969]
Member: dTDP-4-dehydrorhamnose reductase (EC 1.1.1.133). Genes: BWR18_21240 (A0A1P8N224)
  dTDP-beta-L-rhamnose + NADP(+) = dTDP-4-dehydro-beta-L-rhamnose + NADPH + H(+) [RHEA:21796]
